Nucleotide excision repair - Poecilia reticulata (guppy)
KEGG pathway pret03420
Organism: Poecilia reticulata (guppy) (Eukaryotes > Animals > Fishes > other Teleostei)
The steps and any description are KEGG's general ones. This genome's genes are matched to them by orthology.
Class: Genetic Information Processing > Replication and repair

Genes:
* cdk7 (103470403): cyclin-dependent kinase 7 [K02202; EC 2.7.11.22, 2.7.11.23]
* pole (103470347): DNA polymerase epsilon catalytic subunit A [K02324; EC 2.7.7.7]
* pole2 (103459955): DNA polymerase epsilon subunit 2 [K02325; EC 2.7.7.7]
* pole3 (103460098): DNA polymerase epsilon subunit 3 [K02326; EC 2.7.7.7]
* 103460110: DNA polymerase epsilon subunit 3-like [K02326; EC 2.7.7.7]
* pold1 (103469089): DNA polymerase delta catalytic subunit [K02327; EC 2.7.7.7]
* pold2 (103470590): DNA polymerase delta subunit 2 [K02328]
* polr2a (103480466): DNA-directed RNA polymerase II subunit RPB1 [K03006; EC 2.7.7.6]
* polr2l (103462428): DNA-directed RNA polymerases I, II, and III subunit RPABC5 [K03007]
* polr2j (103460351): DNA-directed RNA polymerase II subunit RPB11-a [K03008]
* polr2k (103472438): DNA-directed RNA polymerases I, II, and III subunit RPABC4 [K03009]
* polr2b (103471798): DNA-directed RNA polymerase II subunit RPB2 [K03010; EC 2.7.7.6]
* polr2c (103466296): DNA-directed RNA polymerase II subunit RPB3 [K03011]
* polr2d (103475267): DNA-directed RNA polymerase II subunit RPB4 [K03012]
* polr2eb (103463716): DNA-directed RNA polymerases I, II, and III subunit RPABC1 [K03013]
* polr2f (103468442): DNA-directed RNA polymerases I, II, and III subunit RPABC2 [K03014]
* polr2g (103471388): DNA-directed RNA polymerase II subunit RPB7 [K03015]
* polr2h (103463459): DNA-directed RNA polymerases I, II, and III subunit RPABC3 [K03016]
* polr2i (103474748): DNA-directed RNA polymerase II subunit RPB9 isoform X1 [K03017]
* gtf2h1 (103466484): general transcription factor IIH subunit 1 [K03141]
* gtf2h2 (103470674): general transcription factor IIH subunit 2-like isoform X1 [K03142]
* gtf2h3 (103470249): general transcription factor IIH subunit 3 [K03143]
* gtf2h4 (103472137): general transcription factor IIH subunit 4 isoform X1 [K03144]
* pold3 (103479481): DNA polymerase delta subunit 3 [K03504]
* pold4 (103470987): DNA polymerase delta subunit 4 [K03505]
* pole4 (103463523): DNA polymerase epsilon subunit 4 [K03506; EC 2.7.7.7]
* rbx1 (103468459): E3 ubiquitin-protein ligase RBX1 [K03868; EC 2.3.2.32]
* pcna (103470056): proliferating cell nuclear antigen [K04802]
* ccnh (103470444): cyclin-H [K06634]
* rpa1 (103474198): replication protein A 70 kDa DNA-binding subunit [K07466]
* 103475593: replication protein A 70 kDa DNA-binding subunit-like [K07466]
* ddb2 (103466527): DNA damage-binding protein 2 isoform X1 [K10140]
* ercc8 (103470168): DNA excision repair protein ERCC-8 isoform X1 [K10570]
* cul4a (103461975): cullin-4A [K10609]
* cul4b (103471554): cullin-4B [K10609]
* ddb1 (103462703): DNA damage-binding protein 1 [K10610]
* 103471966: replication protein A 32 kDa subunit-like isoform X1 [K10739]
* rpa2 (103477825): replication protein A 32 kDa subunit [K10739]
* rpa3 (103471936): replication protein A 14 kDa subunit [K10740]
* lig1 (103479496): DNA ligase 1 [K10747; EC 6.5.1.1, 6.5.1.6, 6.5.1.7]
* rfc1 (103466796): replication factor C subunit 1 isoform X1 [K10754]
* rfc4 (103464038): replication factor C subunit 4 [K10755]
* rfc2 (103468076): replication factor C subunit 2 [K10755]
* rfc5 (103469867): replication factor C subunit 5 [K10756]
* rfc3 (103475570): replication factor C subunit 3 [K10756]
* xpc (103467129): DNA repair protein complementing XP-C cells [K10838]
* rad23a (103468512): UV excision repair protein RAD23 homolog A [K10839]
* rad23b (103473854): UV excision repair protein RAD23 homolog B [K10839]
* cetn2 (103471187): centrin-2 [K10840]
* ercc6 (103476955): DNA excision repair protein ERCC-6 [K10841]
* mnat1 (103458901): CDK-activating kinase assembly factor MAT1 isoform X1 [K10842]
* ercc3 (103461995): TFIIH basal transcription factor complex helicase XPB subunit [K10843; EC 5.6.2.4]
* ercc2 (103475204): TFIIH basal transcription factor complex helicase XPD subunit [K10844; EC 5.6.2.3]
* gtf2h5 (103457505): general transcription factor IIH subunit 5 [K10845]
* ercc5 (103461959): DNA repair protein complementing XP-G cells [K10846]
* xpa (103467831): DNA repair protein complementing XP-A cells [K10847]
* ercc4 (103481019): DNA repair endonuclease XPF [K10848; EC 3.1.-.-]
* ercc1 (103461642): DNA excision repair protein ERCC-1 [K10849]
* polr2m (103462520): DNA-directed RNA polymerase II subunit GRINL1A [K21987]
* uvssa (103470988): UV-stimulated scaffold protein A-like isoform X1 [K23720]
